Type X secretion system in Elizabethkingia anophelis NUHP1

Genome GCF_000495935.2 (Bacteroidota); 1 of 6 orthologous groups present.

- ChiX, Type X secretion system peptidoglycan hydrolase component ChiX (COG6078): BD94_RS04305 (WP_024566408.1, 166 aa)
Not found in this genome: ChiW (COG6077), ChiY (COG6079), ChiZ (COG6080), LydA (COG6081), ZliS (COG3926)
